Glycolysis in Desulfitobacterium dichloroeliminans LMG P 21439
Subsystem of EMBL GEMs Desulfitobacterium dichloroeliminans LMG P 21439, a genome-scale metabolic model of Desulfitobacterium dichloroeliminans LMG P 21439. It holds 3 reactions and 1 gene.
The model file names no subsystems; reactions are grouped by the subsystem or pathway that their identifiers have in BiGG, VMH, KEGG or MetaCyc, so a group may be only a fragment of its pathway.

1. Dehydrogluconokinase, EC 2.7.1.13
   ATP + 2 H+ + 2-Dehydro-D-gluconate => ADP + 6-Phospho-2-dehydro-D-gluconate  (cytosol)

2. Phosphogluconate 2 dehydrogenase, EC 1.1.1.43
   NADPH + 6-Phospho-2-dehydro-D-gluconate <=> 6-Phospho-D-gluconate + 2 H+ + NADP+  (cytosol)
   Genes: WP_015261329.1

3. GADktpp, EC 1.1.99.3
   FAD [cytosol] + D-Gluconate [periplasm] <=> FADH2 [cytosol] + 2-Dehydro-D-gluconate [periplasm]